Organism: Nocardia fluminea. Proteins placed by automatic annotation (unreviewed entries).

Sub-pathway: L-histidine from 5-phospho-alpha-D-ribose 1-diphosphate
Step 1 of 9: ATP phosphoribosyltransferase (EC 2.4.2.17). Genes: hisG (ATK86_6084, A0A2N3VJ48)
  1-(5-phospho-beta-D-ribosyl)-ATP + diphosphate = 5-phospho-alpha-D-ribose 1-diphosphate + ATP [RHEA:18473]
Step 2 of 9: phosphoribosyl-ATP diphosphatase (EC 3.6.1.31). Genes: hisE (ATK86_6083, A0A2N3VJ36)
  1-(5-phospho-beta-D-ribosyl)-ATP + H2O = 1-(5-phospho-beta-D-ribosyl)-5'-AMP + diphosphate + H(+) [RHEA:22828]
Step 3 of 9: phosphoribosyl-AMP cyclohydrolase (EC 3.5.4.19); phosphoribosyl-ATP diphosphatase (EC 3.6.1.31). Genes: hisI (ATK86_1192, A0A2N3WZ65)
  1-(5-phospho-beta-D-ribosyl)-5'-AMP + H2O = 1-(5-phospho-beta-D-ribosyl)-5-[(5-phospho-beta-D-ribosylamino)methylideneamino]imidazole-4-carboxamide [RHEA:20049]
  1-(5-phospho-beta-D-ribosyl)-ATP + H2O = 1-(5-phospho-beta-D-ribosyl)-5'-AMP + diphosphate + H(+) [RHEA:22828]
Step 4 of 9: 1-(5-phosphoribosyl)-5-[(5-phosphoribosylamino)methylideneamino]imidazole-4-carboxamide isomerase (EC 5.3.1.16). Genes: hisA (ATK86_1203, A0A2N3WZ62)
  1-(5-phospho-beta-D-ribosyl)-5-[(5-phospho-beta-D-ribosylamino)methylideneamino]imidazole-4-carboxamide = 5-[(5-phospho-1-deoxy-D-ribulos-1-ylimino)methylamino]-1-(5-phospho-beta-D-ribosyl)imidazole-4-carboxamide [RHEA:15469]
Step 5 of 9: imidazole glycerol-phosphate synthase (EC 4.3.2.10). Genes: hisF (ATK86_1201, A0A2N3WZ88)
  5-[(5-phospho-1-deoxy-D-ribulos-1-ylimino)methylamino]-1-(5-phospho-beta-D-ribosyl)imidazole-4-carboxamide + L-glutamine = D-erythro-1-(imidazol-4-yl)glycerol 3-phosphate + 5-amino-1-(5-phospho-beta-D-ribosyl)imidazole-4-carboxamide + L-glutamate + H(+) [RHEA:24793]
Step 5 of 9: imidazole glycerol-phosphate synthase (EC 4.3.2.10); glutaminase (EC 3.5.1.2). Genes: hisH (ATK86_1207, A0A2N3WZ72)
  5-[(5-phospho-1-deoxy-D-ribulos-1-ylimino)methylamino]-1-(5-phospho-beta-D-ribosyl)imidazole-4-carboxamide + L-glutamine = D-erythro-1-(imidazol-4-yl)glycerol 3-phosphate + 5-amino-1-(5-phospho-beta-D-ribosyl)imidazole-4-carboxamide + L-glutamate + H(+) [RHEA:24793]
  L-glutamine + H2O = L-glutamate + NH4(+) [RHEA:15889]
Step 6 of 9: imidazoleglycerol-phosphate dehydratase (EC 4.2.1.19). Genes: hisB (ATK86_1208, A0A2N3WZ71)
  D-erythro-1-(imidazol-4-yl)glycerol 3-phosphate = 3-(imidazol-4-yl)-2-oxopropyl phosphate + H2O [RHEA:11040]
Step 7 of 9: histidinol-phosphate transaminase (EC 2.6.1.9). Genes: hisC (ATK86_1209, A0A2N3WZ87)
  L-histidinol phosphate + 2-oxoglutarate = 3-(imidazol-4-yl)-2-oxopropyl phosphate + L-glutamate [RHEA:23744]
Step 8 of 9: histidinol-phosphatase (EC 3.1.3.15). Genes: ATK86_4608 (A0A2N3VEY0)
  L-histidinol phosphate + H2O = L-histidinol + phosphate [RHEA:14465]
Step 9 of 9: histidinol dehydrogenase (EC 1.1.1.23). Genes: hisD (ATK86_1210, A0A2N3WZ99)
  L-histidinol + 2 NAD(+) + H2O = L-histidine + 2 NADH + 3 H(+) [RHEA:20641]

Pathway: L-histidine biosynthesis (amino-acid biosynthesis) in Nocardia fluminea.
